MapMan bin: RNA processing > pre-mRNA splicing > U1/U2/U4/U5-associated Sm accessory ribonucleoprotein complex
Species: Brassica oleracea
Database: MapMan bin assignment (PLAZA 5.0)
Identifier: 16.2.2
Parent bin: RNA processing > pre-mRNA splicing
Child terms with annotated genes: RNA processing > pre-mRNA splicing > U1/U2/U4/U5-associated Sm accessory ribonucleoprotein complex > component Sm-B (2); RNA processing > pre-mRNA splicing > U1/U2/U4/U5-associated Sm accessory ribonucleoprotein complex > component Sm-D1 (5); RNA processing > pre-mRNA splicing > U1/U2/U4/U5-associated Sm accessory ribonucleoprotein complex > component Sm-D2 (3); RNA processing > pre-mRNA splicing > U1/U2/U4/U5-associated Sm accessory ribonucleoprotein complex > component Sm-D3 (3); RNA processing > pre-mRNA splicing > U1/U2/U4/U5-associated Sm accessory ribonucleoprotein complex > component Sm-E (3); RNA processing > pre-mRNA splicing > U1/U2/U4/U5-associated Sm accessory ribonucleoprotein complex > component Sm-F (1); RNA processing > pre-mRNA splicing > U1/U2/U4/U5-associated Sm accessory ribonucleoprotein complex > component Sm-G (2)

RNA processing > pre-mRNA splicing > U1/U2/U4/U5-associated Sm accessory ribonucleoprotein complex > component Sm-B (2):
BolC1t01401H, BolC3t20578H

RNA processing > pre-mRNA splicing > U1/U2/U4/U5-associated Sm accessory ribonucleoprotein complex > component Sm-D1 (5):
BolC1t05542H, BolC5t34625H, BolC3t16040H, BolC3t16565H, BolC3t16042H

RNA processing > pre-mRNA splicing > U1/U2/U4/U5-associated Sm accessory ribonucleoprotein complex > component Sm-D2 (3):
- BolC4t24574H
- BolC8t51339H
- BolC6t39413H

RNA processing > pre-mRNA splicing > U1/U2/U4/U5-associated Sm accessory ribonucleoprotein complex > component Sm-D3 (3):
BolC6t40069H, BolC5t30615H, BolC7t42834H

RNA processing > pre-mRNA splicing > U1/U2/U4/U5-associated Sm accessory ribonucleoprotein complex > component Sm-E (3):
BolC3t18199H, BolC7t40790H, BolC9t54322H

RNA processing > pre-mRNA splicing > U1/U2/U4/U5-associated Sm accessory ribonucleoprotein complex > component Sm-F (1):
BolC3t21191H

RNA processing > pre-mRNA splicing > U1/U2/U4/U5-associated Sm accessory ribonucleoprotein complex > component Sm-G (2):
BolC1t05312H BolC5t34315H
